A KEGG organism pathway
Organism: Dipodomys ordii (Ord's kangaroo rat) (Eukaryotes > Animals > Mammals > Rodents)
Projected from a reference pathway through KEGG orthologs, so not all of it need apply to this organism.

[Interactions and regulation (reference wiring, genes placed by orthology)]
  Crebbp/Ep300 binds Hif1a/Epas1.
  Hif1a/Epas1 induces expression of Slc2a1, 105987731 [VEGFA]/105987800 [VEGFA], Tgfb1/Tgfb2/Tgfb3, Pdgfb and Tgfa.
  Egln3/Egln1/Egln2 activates Hif1a/Epas1.
  Arnt/Arnt2 binds Hif1a/Epas1.
  Hgf activates Met.
  Met activates Gab1 by phosphorylation.
  Met activates Grb2.
  Grb2 activates Sos2/Sos1.
  Gab1 activates Pik3cd group (Pik3cd, Pik3cb, Pik3ca, Pik3r1, Pik3r3, 106000559 [PIK3CA_B_D]), Crk/Crkl, Ptpn11 and Grb2.
  Ptpn11 acts indirectly on Mapk3/Mapk1.
  Mapk3/Mapk1 activates Ets1 by phosphorylation.
  Crk/Crkl activates Rapgef1.
  Rapgef1 activates Rap1a/Rap1b.
  Pik3cd group acts indirectly on Akt1/Akt3/Akt2.
  Akt1/Akt3/Akt2 inhibits Bad.
  Braf/Raf1/Araf activates Map2k1/Map2k2 by phosphorylation.
  Map2k1/Map2k2 activates Mapk3/Mapk1 by phosphorylation.
  Rac1 activates Pak1 group (Pak1, Pak2, Pak3, Pak4, Pak5, Pak6).
  Cdc42 activates Pak1 group.
  Fumarate inhibits Egln3/Egln1/Egln2.

[Genes]
  Pik3cd (105999080): phosphatidylinositol 4,5-bisphosphate 3-kinase catalytic subunit delta isoform isoform X1 [K00922; EC 2.7.1.153]
  Pik3cb (105999614): phosphatidylinositol 4,5-bisphosphate 3-kinase catalytic subunit beta isoform [K00922; EC 2.7.1.153]
  106000559: phosphatidylinositol 4,5-bisphosphate 3-kinase catalytic subunit delta isoform-like isoform X1 [K00922; EC 2.7.1.153]
  Pik3ca (106001473): phosphatidylinositol 4,5-bisphosphate 3-kinase catalytic subunit alpha isoform isoform X1 [K00922; EC 2.7.1.153]
  Fh (105989670): fumarate hydratase, mitochondrial [K01679; EC 4.2.1.2]
  Bad (105989249): bcl2-associated agonist of cell death isoform X1 [K02158]
  Pik3r1 (105985370): phosphatidylinositol 3-kinase regulatory subunit alpha isoform X1 [K02649]
  Pik3r3 (105986178): phosphatidylinositol 3-kinase regulatory subunit gamma [K02649]
  Ets1 (105980770): protein C-ets-1 [K02678]
  Hras (105998617): GTPase HRas isoform X1 [K02833]
  Sos2 (105982575): son of sevenless homolog 2 [K03099]
  Sos1 (105986795): son of sevenless homolog 1 [K03099]
  Rbx1 (105992090): E3 ubiquitin-protein ligase RBX1 [K03868; EC 2.3.2.32]
  Cul2 (105980388): cullin-2 [K03870]
  Vhl (105981299): von Hippel-Lindau disease tumor suppressor [K03871]
  Eloc (105994807): transcription elongation factor B polypeptide 1 [K03872]
  Elob (105982033): transcription elongation factor B polypeptide 2 [K03873]
  Rap1a (105991859): ras-related protein Rap-1A [K04353]
  Grb2 (106003155): growth factor receptor-bound protein 2 [K04364]
  Braf (105989470): serine/threonine-protein kinase B-raf [K04365; EC 2.7.11.1]
  Raf1 (105981244): RAF proto-oncogene serine/threonine-protein kinase [K04366; EC 2.7.11.1]
  Map2k1 (105981136): dual specificity mitogen-activated protein kinase kinase 1 [K04368; EC 2.7.12.2]
  Map2k2 (105990471): dual specificity mitogen-activated protein kinase kinase 2 [K04369; EC 2.7.12.2]
  Mapk3 (105981830): mitogen-activated protein kinase 3 [K04371; EC 2.7.11.24]
  Mapk1 (105997225): mitogen-activated protein kinase 1 [K04371; EC 2.7.11.24]
  Rac1 (105990882): ras-related C3 botulinum toxin substrate 1 [K04392]
  Cdc42 (105997928): cell division control protein 42 homolog [K04393]
  Pak1 (105984085): LOW QUALITY PROTEIN: serine/threonine-protein kinase PAK 1 [K04409; EC 2.7.11.1]
  Pak2 (105987887): serine/threonine-protein kinase PAK 2 [K04410; EC 2.7.11.1]
  Crk (105985676): adapter molecule crk [K04438]
  Crkl (105997164): crk-like protein [K04438]
  Akt1 (105983045): RAC-alpha serine/threonine-protein kinase [K04456; EC 2.7.11.1]
  Akt3 (105986533): RAC-gamma serine/threonine-protein kinase isoform X1 [K04456; EC 2.7.11.1]
  Akt2 (105998099): RAC-beta serine/threonine-protein kinase [K04456; EC 2.7.11.1]
  Crebbp (105981875): CREB-binding protein [K04498; EC 2.3.1.48]
  Ep300 (105991983): histone acetyltransferase p300 [K04498; EC 2.3.1.48]
  Met (105988408): hepatocyte growth factor receptor [K05099; EC 2.7.10.1]
  105987731: vascular endothelial growth factor A [K05448]
  105987800: vascular endothelial growth factor A [K05448]
  Hgf (105992969): hepatocyte growth factor isoform X1 [K05460]
  Pak3 (105992790): serine/threonine-protein kinase PAK 3 isoform X1 [K05733; EC 2.7.11.1]
  Pak4 (105993174): serine/threonine-protein kinase PAK 4 isoform X1 [K05734; EC 2.7.11.1]
  Pak6 (105981149): serine/threonine-protein kinase PAK 6 [K05735; EC 2.7.11.1]
  Pak5 (105981579): serine/threonine-protein kinase PAK 7 [K05736; EC 2.7.11.1]
  Rapgef1 (105989398): Rap guanine nucleotide exchange factor 1 [K06277]
  Cdkn1a (105995758): cyclin-dependent kinase inhibitor 1 [K06625]
  Ptpn11 (105990684): tyrosine-protein phosphatase non-receptor type 11 isoform X1 [K07293; EC 3.1.3.48]
  Slc2a1 (105986152): MFS transporter, SP family, solute carrier family 2 (facilitated glucose transporter), member 1 [K07299]
  Kras (105992272): GTPase KRas isoform X1 [K07827]
  Nras (105991947): GTPase NRas [K07828]
  Rap1b (105989638): ras-related protein Rap-1b [K07836]
  Hif1a (105985239): hypoxia-inducible factor 1-alpha [K08268]
  Tgfa (105990143): protransforming growth factor alpha [K08774]
  Araf (106000303): serine/threonine-protein kinase A-Raf [K08845; EC 2.7.11.1]
  Epas1 (105986858): endothelial PAS domain-containing protein 1 isoform X1 [K09095]
  Arnt (105984727): aryl hydrocarbon receptor nuclear translocator [K09097]
  Tfe3 (105997833): transcription factor E3 isoform X1 [K09105]
  Egln3 (105982599): LOW QUALITY PROTEIN: egl nine homolog 3 [K09592; EC 1.14.11.29]
  Egln1 (105984393): egl nine homolog 1 [K09592; EC 1.14.11.29]
  Egln2 (105998098): egl nine homolog 2 [K09592; EC 1.14.11.29]
  Gab1 (105995676): GRB2-associated-binding protein 1 [K09593]
  Flcn (105985849): folliculin [K09594]
  Prcc (105996534): proline-rich protein PRCC [K13105]
  Tgfb1 (106000874): transforming growth factor beta-1 [K13375]
  Tgfb2 (105984796): transforming growth factor beta-2 isoform X1 [K13376]
  Tgfb3 (105983993): transforming growth factor beta-3 isoform X1 [K13377]
  Arnt2 (105982274): aryl hydrocarbon receptor nuclear translocator 2 [K15589]
  Pdgfb (105992028): platelet-derived growth factor subunit B [K17386]

The pathway described above: Renal cell carcinoma - Dipodomys ordii (Ord's kangaroo rat)
KEGG pathway dord05211
Class: Human Diseases > Cancer: specific types
